Organism: Actinidia chinensis
Source: MapMan bin assignment (PLAZA 5.0)

Genes assigned to this bin (1):
- Actinidia19422

MapMan bin: Protein biosynthesis > organelle machinery > plastidial ribosome > large ribosomal subunit proteome > component psRPL1
Identifier: 17.7.2.1.1
Parent bin: Protein biosynthesis > organelle machinery > plastidial ribosome > large ribosomal subunit proteome
